Organism: Streptomyces luteoverticillatus. Proteins placed by automatic annotation (unreviewed entries).

Member: coproporphyrinogen III oxidase (coproporphyrin-forming) (EC 1.3.3.15). Genes: hemG (EKH77_24940, A0A3Q9FZT7)
  coproporphyrinogen III + 3 O2 = coproporphyrin III + 3 H2O2 [RHEA:43436]
Member: coproporphyrin ferrochelatase (EC 4.99.1.9). Genes: cpfC (EKH77_24465, A0A3Q9G2C2)
  Fe-coproporphyrin III + 2 H(+) = coproporphyrin III + Fe(2+) [RHEA:49572]

Pathway: protoheme biosynthesis (porphyrin-containing compound metabolism) in Streptomyces luteoverticillatus.
